# Migut.G01139 targets

Organism: Mimulus guttatus
Source: PlantRegMap
Method: promoter motif matches that lie in conserved elements or pass the FunTFBS conservation filter

Targets with a functional binding site (FunTFBS) (19):
Migut.C00542, Migut.C00734, Migut.D00248, Migut.D02455, Migut.E00206, Migut.G00627, Migut.H01361, Migut.H01382, Migut.H01858, Migut.J01101, Migut.J01845, Migut.K00053, Migut.K00095, Migut.M00533, Migut.M01947, Migut.N00392, Migut.N01776, Migut.N02916, Migut.N02917

Targets with a motif in a conserved element (115):
Migut.A00035, Migut.A00095, Migut.A00141, Migut.A00197, Migut.A00502, Migut.A00783, Migut.A01060, Migut.B00347, Migut.B00405, Migut.B00521, Migut.B01059, Migut.B01075, Migut.B01270, Migut.B01390, Migut.B01597, Migut.C00420, Migut.C00634, Migut.C00635, Migut.C00636, Migut.C00777, Migut.C00814, Migut.D00127, Migut.D00321, Migut.D00795, Migut.D01145,
Migut.D01150, Migut.D01391, Migut.E00003, Migut.E00310, Migut.E00361, Migut.E00762, Migut.E01127, Migut.E01192, Migut.E01478, Migut.F00250, Migut.F00272, Migut.F00375, Migut.F00435, Migut.F00728, Migut.F00779, Migut.F00969, Migut.F01240, Migut.F01540, Migut.G00019, Migut.G00131, Migut.G00140, Migut.G00194, Migut.G00402, Migut.G00476, Migut.G00812,
Migut.H00281, Migut.H00363, Migut.H00370, Migut.H00424, Migut.H00576, Migut.H00628, Migut.H00629, Migut.H00722, Migut.H01096, Migut.H02195, Migut.I00079, Migut.I00121, Migut.I00363, Migut.I00553, Migut.I00656, Migut.I00936, Migut.I00937, Migut.I00959, Migut.I01104, Migut.I01135, Migut.J00334, Migut.J00430, Migut.J00536, Migut.J00974, Migut.J01127,
Migut.J01698, Migut.K00057, Migut.K00361, Migut.K00608, Migut.K01185, Migut.K01200, Migut.L01015, Migut.L01044, Migut.L01380, Migut.L01382, Migut.L01452, Migut.L01467, Migut.L01476, Migut.L01667, Migut.L01743, Migut.L01916, Migut.L02028, Migut.M00023, Migut.M00088, Migut.M00089, Migut.M00149, Migut.M00192, Migut.M00246, Migut.M00503, Migut.M00759,
Migut.M00815, Migut.M00975, Migut.M01150, Migut.M01219, Migut.M01332, Migut.M01726, Migut.M01763, Migut.N00129, Migut.N00901, Migut.N01042, Migut.N01086, Migut.N01276, Migut.N01374, Migut.N02453, Migut.O00536
